# Fatty acid biosynthesis - Phototrophicus methaneseepsis
KEGG pathway pmet00061
Organism: Phototrophicus methaneseepsis (Prokaryotes > Bacteria > Chloroflexota > Phototrophicus)
Projected from a reference pathway through KEGG orthologs, so not all of it need apply to this organism.
Class: Metabolism > Lipid metabolism

## Fatty acid biosynthesis, initiation (module M00082, partly present)
1. Acetyl-CoA <=> Malonyl-CoA. ATP + Acetyl-CoA + HCO3- <=> ADP + Orthophosphate + Malonyl-CoA (R00742, EC 6.4.1.2). Catalysed by acetyl-CoA carboxylase, biotin carboxylase subunit: accC (G4Y79_19465).
2. Malonyl-CoA => Malonyl-[acyl-carrier protein]. Malonyl-CoA + Acyl-carrier protein <=> CoA + Malonyl-[acyl-carrier protein] (R01626, EC 2.3.1.39). Catalysed by [acyl-carrier-protein] S-malonyltransferase: fabD (G4Y79_13210).
3. From the substrate of step 1: Acetyl-CoA => Acetyl-[acyl-carrier protein]. Reaction R01624. No gene is listed for this step.
4. Acetyl-[acyl-carrier protein] + Malonyl-[acyl-carrier protein] => Acetoacetyl-[acp]. Acetyl-[acyl-carrier protein] + Malonyl-[acyl-carrier protein] <=> Acetoacetyl-[acp] + CO2 + Acyl-carrier protein (R04355, EC 2.3.1.179). Catalysed by 3-oxoacyl-[acyl-carrier-protein] synthase II: fabF (G4Y79_17250), fabF (G4Y79_17525).
  Alternative to steps 3-4: Acetyl-CoA + Malonyl-[acyl-carrier protein] => Acetoacetyl-[acp]. Acetyl-CoA + Malonyl-[acyl-carrier protein] <=> Acetoacetyl-[acp] + CoA + CO2 (R10707, EC 2.3.1.180). Catalysed by 3-oxoacyl-[acyl-carrier-protein] synthase III: G4Y79_17530, G4Y79_20085.

## Further reactions
  Acetoacetyl-[acp] <=> (3R)-3-Hydroxybutanoyl-[acyl-carrier protein]. (3R)-3-Hydroxybutanoyl-[acyl-carrier protein] + NADP+ <=> Acetoacetyl-[acp] + NADPH + H+ (R04533, EC 1.1.1.100). Catalysed by 3-oxoacyl-[acyl-carrier protein] reductase: G4Y79_02520, fabG (G4Y79_12720), G4Y79_14240, G4Y79_20135, G4Y79_21855, G4Y79_22510.
  But-2-enoyl-[acyl-carrier protein] <=> Butyryl-[acp]. Butyryl-[acp] + NAD+ <=> But-2-enoyl-[acyl-carrier protein] + NADH + H+ (R04429, EC 1.3.1.9). Catalysed by enoyl-[acyl-carrier protein] reductase I: G4Y79_21190.
  But-2-enoyl-[acyl-carrier protein] <=> Butyryl-[acp]. Butyryl-[acp] + NADP+ <=> But-2-enoyl-[acyl-carrier protein] + NADPH + H+ (R04430, EC 1.3.1.10). Catalysed by enoyl-[acyl-carrier protein] reductase I: G4Y79_21190.
  Butyryl-[acp] + Malonyl-[acyl-carrier protein] => 3-Oxohexanoyl-[acp]. Butyryl-[acp] + Malonyl-[acyl-carrier protein] <=> 3-Oxohexanoyl-[acp] + CO2 + Acyl-carrier protein (R04952, EC 2.3.1.179). Catalysed by 3-oxoacyl-[acyl-carrier-protein] synthase II: fabF.
  3-Oxohexanoyl-[acp] <=> (3R)-3-Hydroxyhexanoyl-[acyl-carrier protein]. (3R)-3-Hydroxyhexanoyl-[acyl-carrier protein] + NADP+ <=> 3-Oxohexanoyl-[acp] + NADPH + H+ (R04953, EC 1.1.1.100). Catalysed by 3-oxoacyl-[acyl-carrier protein] reductase: G4Y79_02520, fabG, G4Y79_14240, G4Y79_20135, G4Y79_21855, G4Y79_22510.
  trans-Hex-2-enoyl-[acp] <=> Hexanoyl-[acp]. Hexanoyl-[acp] + NAD+ <=> trans-Hex-2-enoyl-[acp] + NADH + H+ (R04955, EC 1.3.1.9). Catalysed by enoyl-[acyl-carrier protein] reductase I: G4Y79_21190.
  trans-Hex-2-enoyl-[acp] <=> Hexanoyl-[acp]. Hexanoyl-[acp] + NADP+ <=> trans-Hex-2-enoyl-[acp] + NADPH + H+ (R04956, EC 1.3.1.10). Catalysed by enoyl-[acyl-carrier protein] reductase I: G4Y79_21190.
  Hexanoyl-[acp] + Malonyl-[acyl-carrier protein] => 3-Oxooctanoyl-[acp]. Hexanoyl-[acp] + Malonyl-[acyl-carrier protein] <=> 3-Oxooctanoyl-[acp] + CO2 + Acyl-carrier protein (R04957, EC 2.3.1.179). Catalysed by 3-oxoacyl-[acyl-carrier-protein] synthase II: fabF.
  3-Oxooctanoyl-[acp] <=> (3R)-3-Hydroxyoctanoyl-[acyl-carrier protein]. (3R)-3-Hydroxyoctanoyl-[acyl-carrier protein] + NADP+ <=> 3-Oxooctanoyl-[acp] + NADPH + H+ (R04536, EC 1.1.1.100). Catalysed by 3-oxoacyl-[acyl-carrier protein] reductase: G4Y79_02520, fabG, G4Y79_14240, G4Y79_20135, G4Y79_21855, G4Y79_22510.
  trans-Oct-2-enoyl-[acp] <=> Octanoyl-[acp]. Octanoyl-[acp] + NAD+ <=> trans-Oct-2-enoyl-[acp] + NADH + H+ (R04958, EC 1.3.1.9). Catalysed by enoyl-[acyl-carrier protein] reductase I: G4Y79_21190.
  trans-Oct-2-enoyl-[acp] <=> Octanoyl-[acp]. Octanoyl-[acp] + NADP+ <=> trans-Oct-2-enoyl-[acp] + NADPH + H+ (R04959, EC 1.3.1.10). Catalysed by enoyl-[acyl-carrier protein] reductase I: G4Y79_21190.
  Octanoyl-[acp] + Malonyl-[acyl-carrier protein] => 3-Oxodecanoyl-[acp]. Octanoyl-[acp] + Malonyl-[acyl-carrier protein] <=> 3-Oxodecanoyl-[acp] + CO2 + Acyl-carrier protein (R04960, EC 2.3.1.179). Catalysed by 3-oxoacyl-[acyl-carrier-protein] synthase II: fabF.
  3-Oxodecanoyl-[acp] <=> (3R)-3-Hydroxydecanoyl-[acyl-carrier protein]. (3R)-3-Hydroxydecanoyl-[acyl-carrier protein] + NADP+ <=> 3-Oxodecanoyl-[acp] + NADPH (R04534, EC 1.1.1.100). Catalysed by 3-oxoacyl-[acyl-carrier protein] reductase: G4Y79_02520, fabG, G4Y79_14240, G4Y79_20135, G4Y79_21855, G4Y79_22510.
  trans-Dec-2-enoyl-[acp] <=> Decanoyl-[acp]. Decanoyl-[acp] + NAD+ <=> trans-Dec-2-enoyl-[acp] + NADH + H+ (R04961, EC 1.3.1.9). Catalysed by enoyl-[acyl-carrier protein] reductase I: G4Y79_21190.
  trans-Dec-2-enoyl-[acp] <=> Decanoyl-[acp]. Decanoyl-[acp] + NADP+ <=> trans-Dec-2-enoyl-[acp] + NADPH + H+ (R04962, EC 1.3.1.10). Catalysed by enoyl-[acyl-carrier protein] reductase I: G4Y79_21190.
  Decanoyl-[acp] + Malonyl-[acyl-carrier protein] => 3-Oxododecanoyl-[acp]. Decanoyl-[acp] + Malonyl-[acyl-carrier protein] <=> 3-Oxododecanoyl-[acp] + CO2 + Acyl-carrier protein (R04963, EC 2.3.1.179). Catalysed by 3-oxoacyl-[acyl-carrier-protein] synthase II: fabF.
  3-Oxododecanoyl-[acp] <=> (3R)-3-Hydroxydodecanoyl-[acyl-carrier protein]. (3R)-3-Hydroxydodecanoyl-[acyl-carrier protein] + NADP+ <=> 3-Oxododecanoyl-[acp] + NADPH + H+ (R04964, EC 1.1.1.100). Catalysed by 3-oxoacyl-[acyl-carrier protein] reductase: G4Y79_02520, fabG, G4Y79_14240, G4Y79_20135, G4Y79_21855, G4Y79_22510.
  trans-Dodec-2-enoyl-[acp] <=> Dodecanoyl-[acyl-carrier protein]. Dodecanoyl-[acyl-carrier protein] + NAD+ <=> trans-Dodec-2-enoyl-[acp] + NADH + H+ (R04724, EC 1.3.1.9). Catalysed by enoyl-[acyl-carrier protein] reductase I: G4Y79_21190.
  trans-Dodec-2-enoyl-[acp] <=> Dodecanoyl-[acyl-carrier protein]. Dodecanoyl-[acyl-carrier protein] + NADP+ <=> trans-Dodec-2-enoyl-[acp] + NADPH + H+ (R04725, EC 1.3.1.10). Catalysed by enoyl-[acyl-carrier protein] reductase I: G4Y79_21190.
  Dodecanoyl-[acyl-carrier protein] + Malonyl-[acyl-carrier protein] => 3-Oxotetradecanoyl-[acp]. Dodecanoyl-[acyl-carrier protein] + Malonyl-[acyl-carrier protein] <=> 3-Oxotetradecanoyl-[acp] + CO2 + Acyl-carrier protein (R04726, EC 2.3.1.179). Catalysed by 3-oxoacyl-[acyl-carrier-protein] synthase II: fabF.
  3-Oxotetradecanoyl-[acp] <=> (3R)-3-Hydroxytetradecanoyl-[acyl-carrier protein]. (3R)-3-Hydroxytetradecanoyl-[acyl-carrier protein] + NADP+ <=> 3-Oxotetradecanoyl-[acp] + NADPH + H+ (R04566, EC 1.1.1.100). Catalysed by 3-oxoacyl-[acyl-carrier protein] reductase: G4Y79_02520, fabG, G4Y79_14240, G4Y79_20135, G4Y79_21855, G4Y79_22510.
  trans-Tetradec-2-enoyl-[acp] <=> Tetradecanoyl-[acp]. Tetradecanoyl-[acp] + NAD+ <=> trans-Tetradec-2-enoyl-[acp] + NADH + H+ (R04966, EC 1.3.1.9). Catalysed by enoyl-[acyl-carrier protein] reductase I: G4Y79_21190.
  trans-Tetradec-2-enoyl-[acp] <=> Tetradecanoyl-[acp]. Tetradecanoyl-[acp] + NADP+ <=> trans-Tetradec-2-enoyl-[acp] + NADPH + H+ (R04967, EC 1.3.1.10). Catalysed by enoyl-[acyl-carrier protein] reductase I: G4Y79_21190.
  Tetradecanoyl-[acp] + Malonyl-[acyl-carrier protein] => 3-Oxohexadecanoyl-[acp]. Tetradecanoyl-[acp] + Malonyl-[acyl-carrier protein] <=> 3-Oxohexadecanoyl-[acp] + CO2 + Acyl-carrier protein (R04968, EC 2.3.1.179). Catalysed by 3-oxoacyl-[acyl-carrier-protein] synthase II: fabF.
  3-Oxohexadecanoyl-[acp] <=> (3R)-3-Hydroxypalmitoyl-[acyl-carrier protein]. (3R)-3-Hydroxypalmitoyl-[acyl-carrier protein] + NADP+ <=> 3-Oxohexadecanoyl-[acp] + NADPH + H+ (R04543, EC 1.1.1.100). Catalysed by 3-oxoacyl-[acyl-carrier protein] reductase: G4Y79_02520, fabG, G4Y79_14240, G4Y79_20135, G4Y79_21855, G4Y79_22510.
  trans-Hexadec-2-enoyl-[acp] <=> Hexadecanoyl-[acp]. Hexadecanoyl-[acp] + NAD+ <=> trans-Hexadec-2-enoyl-[acp] + NADH + H+ (R04969, EC 1.3.1.9). Catalysed by enoyl-[acyl-carrier protein] reductase I: G4Y79_21190.
  trans-Hexadec-2-enoyl-[acp] <=> Hexadecanoyl-[acp]. Hexadecanoyl-[acp] + NADP+ <=> trans-Hexadec-2-enoyl-[acp] + NADPH + H+ (R04970, EC 1.3.1.10). Catalysed by enoyl-[acyl-carrier protein] reductase I: G4Y79_21190.
  Hexadecanoic acid => Palmitoyl-CoA. ATP + Hexadecanoic acid + CoA <=> AMP + Palmitoyl-CoA + Diphosphate (R01280, EC 6.2.1.3). Catalysed by long-chain-fatty-acid---CoA ligase: G4Y79_14690, G4Y79_19975.
  Acyl-[acyl-carrier protein] + Malonyl-[acyl-carrier protein] => 3-Oxoacyl-[acyl-carrier protein]. Acyl-[acyl-carrier protein] + Malonyl-[acyl-carrier protein] <=> 3-Oxoacyl-[acyl-carrier protein] + CO2 + Acyl-carrier protein (R02768, EC 2.3.1.179). Catalysed by 3-oxoacyl-[acyl-carrier-protein] synthase II: fabF.
  3-Oxoacyl-[acyl-carrier protein] <=> (3R)-3-Hydroxyacyl-[acyl-carrier protein]. (3R)-3-Hydroxyacyl-[acyl-carrier protein] + NADP+ <=> 3-Oxoacyl-[acyl-carrier protein] + NADPH + H+ (R02767, EC 1.1.1.100). Catalysed by 3-oxoacyl-[acyl-carrier protein] reductase: G4Y79_02520, fabG, G4Y79_14240, G4Y79_20135, G4Y79_21855, G4Y79_22510.
  trans-2,3-Dehydroacyl-[acyl-carrier protein] <=> Acyl-[acyl-carrier protein]. Acyl-[acyl-carrier protein] + NAD+ <=> trans-2,3-Dehydroacyl-[acyl-carrier protein] + NADH + H+ (R01403, EC 1.3.1.9). Catalysed by enoyl-[acyl-carrier protein] reductase I: G4Y79_21190.
  trans-2,3-Dehydroacyl-[acyl-carrier protein] <=> Acyl-[acyl-carrier protein]. Acyl-[acyl-carrier protein] + NADP+ <=> trans-2,3-Dehydroacyl-[acyl-carrier protein] + NADPH + H+ (R01404, EC 1.3.1.10). Catalysed by enoyl-[acyl-carrier protein] reductase I: G4Y79_21190.
  Hexadecanoyl-[acp] + Malonyl-[acyl-carrier protein] => 3-Oxostearoyl-[acp]. Hexadecanoyl-[acp] + Malonyl-[acyl-carrier protein] <=> 3-Oxostearoyl-[acp] + Acyl-carrier protein + CO2 (R07762, EC 2.3.1.179). Catalysed by 3-oxoacyl-[acyl-carrier-protein] synthase II: fabF.
  3-Oxostearoyl-[acp] <=> (3R)-3-Hydroxyoctadecanoyl-[acyl-carrier protein]. 3-Oxostearoyl-[acp] + NADPH + H+ <=> (3R)-3-Hydroxyoctadecanoyl-[acyl-carrier protein] + NADP+ (R07763, EC 1.1.1.100). Catalysed by 3-oxoacyl-[acyl-carrier protein] reductase: G4Y79_02520, fabG, G4Y79_14240, G4Y79_20135, G4Y79_21855, G4Y79_22510.
  (2E)-Octadecenoyl-[acp] <=> Octadecanoyl-[acyl-carrier protein]. (2E)-Octadecenoyl-[acp] + NADH + H+ <=> Octadecanoyl-[acyl-carrier protein] + NAD+ (R07765, EC 1.3.1.9). Catalysed by enoyl-[acyl-carrier protein] reductase I: G4Y79_21190.
  Long-chain fatty acid => Long-chain acyl-CoA. ATP + Long-chain fatty acid + CoA <=> AMP + Diphosphate + Long-chain acyl-CoA (R00390, EC 6.2.1.3). Catalysed by long-chain-fatty-acid---CoA ligase: G4Y79_14690, G4Y79_19975.

## Other genes on the map
  G4Y79_15905: acyl carrier protein [K02078]

## Modules complete in this genome
  beta-Oxidation, acyl-CoA synthesis (M00086)
